# Terf1
Organism: Rattus norvegicus (translated from human by orthology)
Evidence: text mining, prediction, high-throughput screens or automatic expansion of pathway diagrams; not curated as such by hand
Identifier: A6JFC1

Text-mined or predicted regulation:
A6HQ28 acts on Terf1 [REACH, Sparser; PMID 29727616]
Prkdc acts on Terf1 [NetworKIN; PMID 17570479]
Tbpl1 induces transcription of Terf1 [ExTRI; PMID 15380063, 23342266]
Cebpb (CCAAT/enhancer-binding protein beta) induces transcription of Terf1 [ExTRI; PMID 15231736]
E2f4 regulates transcription of Terf1 [HTRIdb, PAZAR, DoRothEA confidence D; PMID 17531812]
Transcription factors without a cited paper, each regulates transcription of Terf1: A0A8I5ZMQ8 [ARACNe-GTEx, PAZAR, DoRothEA confidence D]; A0A8I5ZY95 [RegNetwork, TRED, DoRothEA confidence D]; Atf2 [ARACNe-GTEx, ReMap, DoRothEA confidence C]; Ets1, Tfap2c [PAZAR, DoRothEA confidence D]